Complex: Predicted complex DNAJC10-FBLN5-LTBP3
Organism: Homo sapiens
Complex Portal accession: CPX-21743

Components:
- DNAJC10 (Endoplasmic reticulum disulfide reductase DNAJC10, UniProt Q8IXB1)
- LTBP3 (Latent-transforming growth factor beta-binding protein 3, UniProt Q9NS15)
- FBLN5 (Fibulin-5, UniProt Q9UBX5)

hu.MAP: huMAP3_04774.1
Evidence: machine learning method evidence used in automatic assertion (ECO:0008004)